EMBL GEMs Alcanivorax nanhaiticus 19 m 6: Pentose phosphate pathway
Organism: Alcanivorax nanhaiticus 19 m 6
9 reactions and 6 genes.
The model file names no subsystems; reactions are grouped by the subsystem or pathway that their identifiers have in BiGG, VMH, KEGG or MetaCyc, so a group may be only a fragment of its pathway.

1. Glucose 6-phosphate dehydrogenase, EC 1.1.1.49
   D-Glucose 6-phosphate + Nicotinamide adenine dinucleotide phosphate <-> 6-phospho-D-glucono-1,5-lactone + H+ + Nicotinamide adenine dinucleotide phosphate - reduced  (cytosol)

2. 6-phosphogluconolactonase, EC 3.1.1.31
   6-phospho-D-glucono-1,5-lactone + H2O -> 6-Phospho-D-gluconate + H+  (cytosol)
   Genes: WP_035234152.1

3. Phosphogluconate dehydrogenase, EC 1.1.1.44
   6-Phospho-D-gluconate + Nicotinamide adenine dinucleotide phosphate -> CO2 + Nicotinamide adenine dinucleotide phosphate - reduced + D-Ribulose 5-phosphate  (cytosol)

4. Ribulose 5-phosphate 3-epimerase, EC 5.1.3.1
   D-Ribulose 5-phosphate <-> D-Xylulose 5-phosphate  (cytosol)
   Genes: WP_035233045.1

5. Transketolase, EC 2.2.1.1
   Alpha-D-Ribose 5-phosphate + D-Xylulose 5-phosphate <-> Glyceraldehyde 3-phosphate + Sedoheptulose 7-phosphate  (cytosol)
   Genes: WP_035232492.1

6. Transaldolase, EC 2.2.1.2
   Glyceraldehyde 3-phosphate + Sedoheptulose 7-phosphate <-> D-Erythrose 4-phosphate + D-Fructose 6-phosphate  (cytosol)
   Genes: WP_081939621.1

7. Transketolase, EC 2.2.1.1
   D-Erythrose 4-phosphate + D-Xylulose 5-phosphate <-> D-Fructose 6-phosphate + Glyceraldehyde 3-phosphate  (cytosol)
   Genes: WP_035232492.1

8. Ribose-5-phosphate isomerase, EC 5.3.1.6
   Alpha-D-Ribose 5-phosphate <-> D-Ribulose 5-phosphate  (cytosol)
   Genes: WP_035232476.1

9. Glucose 6 phosphate isomerase, EC 5.3.1.9
   D-Glucose 6-phosphate <-> Beta D glucose 6 phosphate  (cytosol)
   Genes: WP_052041667.1